L-homocysteine biosynthesis in Mycolicibacterium cosmeticum

Class: Amino-acid biosynthesis. Proteins placed by automatic annotation (unreviewed entries).

Sub-pathway: L-homocysteine from S-adenosyl-L-homocysteine
Step 1 of 1: adenosylhomocysteinase (EC 3.13.2.1). Genes: ahcY (BN977_04981, W9B602)
  S-adenosyl-L-homocysteine + H2O = L-homocysteine + adenosine [RHEA:21708]
